Lipopolysaccharide biosynthesis in Burkholderia dolosa

Class: Bacterial outer membrane biogenesis. Proteins placed by automatic annotation (unreviewed entries).

Member: 3-deoxy-8-phosphooctulonate synthase (EC 2.5.1.55). Genes: kdsA (I6K02_00880, A0A892I6J0)
  D-arabinose 5-phosphate + phosphoenolpyruvate + H2O = 3-deoxy-alpha-D-manno-2-octulosonate-8-phosphate + phosphate [RHEA:14053]
